L-proline degradation into L-glutamate in Pleomassaria siparia CBS 279.74

Class: Amino-acid degradation. Proteins placed by automatic annotation (unreviewed entries).

Sub-pathway: L-glutamate from L-proline
Step 2 of 2: L-glutamate gamma-semialdehyde dehydrogenase (EC 1.2.1.88). Genes: K504DRAFT_437332 (A0A6G1K2E4)
  L-glutamate 5-semialdehyde + NAD(+) + H2O = L-glutamate + NADH + 2 H(+) [RHEA:30235]
